Organism: Mycolicibacterium vanbaalenii PYR-1. Proteins placed by automatic annotation (unreviewed entries).

Sub-pathway: prephenate from chorismate
Step 1 of 1: chorismate mutase (EC 5.4.99.5). Genes: Mvan_5080 (A1TFA1)
  chorismate = prephenate [RHEA:13897]

Pathway: prephenate biosynthesis (metabolic intermediate biosynthesis) in Mycolicibacterium vanbaalenii PYR-1.
